Organism: Quercus lobata
Source: ValleyoakCyc enzyme list, placed on PMN pathways by enzyme name (computationally predicted pathway/genome database)

Steps:
1. geranylgeranyl diphosphate + 5 3-methylbut-3-en-1-yl diphosphate => all-trans-nonaprenyl diphosphate + 5 diphosphate (EC 2.5.1.85)
   enzyme: geranylgeranyl-diphosphate all-trans-nonaprenyl diphosphate synthase, encoded by QL08P027904

Genes (1): QL08P027904

The pathway described above is: nonaprenyl diphosphate biosynthesis II

Identifier: PWY-6520
Synonyms: solanesyl diphosphate biosynthesis; solanesyl pyrophosphate biosynthesis
Pathway class: Polyprenyl Biosynthesis
Linked pathways: (2E,6E)-farnesyl diphosphate -> trans, trans-farnesyl diphosphate biosynthesis
Evidence in the reference record: computational

Summary (from the reference record of this pathway):
Isoprenoids are among the most diverse and widely distributed natural compounds. They include both essential products (sterols, quinones, prenylated proteins, chlorophylls) and secondary metabolites (plant terpenoids and hormones) [PMID 15024605]. In this pathway all-trans-geranyl-geranyl diphosphate and multiple units of isopentenyl diphosphate (IPP) undergo a series of polymerizations to form a polyisoprenoid chain of nine units, known as all-trans-nonaprenyl diphosphate or solanesyl diphosphate. In most organisms, the enzyme that adds the isoprenyl units to form all-trans-nonaprenyl diphosphate prefers geranyl diphosphate, as described in nonaprenyl diphosphate biosynthesis I. However, the enzymes found in Arabidopsis thaliana were shown to prefer all-trans-geranyl-geranyl diphosphate [PMID 12437513]. Additional isoprenoid units are added to a maximal length that is determined by the specific synthase. Most organisms generate polyprenyl chains of predominantly one length. Once completed, the polyprenyl chain is incorporated into other molecules, such as quinones. However, the enzyme that attaches the polyprenyl chain to the quinone precursor molecule does not have a preference towards a particular length. Thus, the length of the polyprenyl chain in the mature quinone molecule is determined by the predominant polyprenyl diphosphate synthase enzyme of the organism. Quinones with nine isoprenyl units in the side chains are very common. They are the predominant form of plastoquinones, found in green plants and cyanobacteria, and are the major quinones in some large Gram-negative and Gram-positive genera, including the Pseudomonads and the Streptococci. Nine-isoprenyl quinones are also found in many animals, including the rat. Arabidopsis thaliana col possesses two alleles of solanesyl diphosphate synthases - SPS2 supplies the precursor of the plastoquinone side-chain, while SPS1 contributes to the biosynthesis of the ubiquinone side-chain [PMID 15784989]. A third view of the pathway (PWY-5805-ARA) shows FPP as the starting compound and explicitly depicts the intermediate compounds.
